Organism: Phytopseudomonas argentinensis. Proteins placed by automatic annotation (unreviewed entries).

Sub-pathway: N-formimidoyl-L-glutamate from L-histidine
Step 1 of 3: histidine ammonia-lyase (EC 4.3.1.3). Genes: hutH (SAMN05216602_1010, A0A1I3HLQ1)
  L-histidine = trans-urocanate + NH4(+) [RHEA:21232]
Step 2 of 3: urocanate hydratase (EC 4.2.1.49). Genes: hutU (SAMN05216602_1009, A0A1I3HM39)
  4-imidazolone-5-propanoate = trans-urocanate + H2O [RHEA:13101]
Step 3 of 3: imidazolonepropionase (EC 3.5.2.7). Genes: hutI (SAMN05216602_1006, A0A1I3HLJ5)
  4-imidazolone-5-propanoate + H2O = N-formimidoyl-L-glutamate [RHEA:23660]

Sub-pathway: L-glutamate from N-formimidoyl-L-glutamate (hydrolase route)
Step 1 of 1: formimidoylglutamase (EC 3.5.3.8). Genes: hutG (SAMN05216602_1007, A0A1I3HLW0)
  N-formimidoyl-L-glutamate + H2O = formamide + L-glutamate [RHEA:22492]

Pathway: L-histidine degradation into L-glutamate (amino-acid degradation) in Phytopseudomonas argentinensis.
